# Amino sugar and nucleotide sugar metabolism - Polycladomyces abyssicola
KEGG pathway pabs00520
Organism: Polycladomyces abyssicola (Prokaryotes > Bacteria > Bacilli > Polycladomyces)
Projected from a reference pathway through KEGG orthologs, so not all of it need apply to this organism.
Class: Metabolism > Glycan biosynthesis and metabolism

UDP-MurNAc biosynthesis, Fru-6P => UDP-MurNAc (module M00995, complete in this genome)
1) D-Fructose 6-phosphate => D-Glucosamine 6-phosphate. L-Glutamine + D-Fructose 6-phosphate <=> L-Glutamate + D-Glucosamine 6-phosphate (R00768, EC 2.6.1.16). Catalysed by glutamine---fructose-6-phosphate transaminase (isomerizing): JIR001_23370, glmS (JIR001_02270).
2) D-Glucosamine 6-phosphate <=> alpha-D-Glucosamine 1-phosphate. alpha-D-Glucosamine 1-phosphate <=> D-Glucosamine 6-phosphate (R02060, EC 5.4.2.10). Catalysed by phosphoglucosamine mutase: glmM (JIR001_02260).
3) alpha-D-Glucosamine 1-phosphate => N-Acetyl-alpha-D-glucosamine 1-phosphate. Acetyl-CoA + alpha-D-Glucosamine 1-phosphate <=> CoA + N-Acetyl-alpha-D-glucosamine 1-phosphate (R05332, EC 2.3.1.157). Catalysed by bifunctional UDP-N-acetylglucosamine pyrophosphorylase / glucosamine-1-phosphate N-acetyltransferase: glmU (JIR001_00660).
4) N-Acetyl-alpha-D-glucosamine 1-phosphate => UDP-N-acetyl-alpha-D-glucosamine. UTP + N-Acetyl-alpha-D-glucosamine 1-phosphate <=> Diphosphate + UDP-N-acetyl-alpha-D-glucosamine (R00416, EC 2.7.7.23). Catalysed by bifunctional UDP-N-acetylglucosamine pyrophosphorylase / glucosamine-1-phosphate N-acetyltransferase: glmU.
5) UDP-N-acetyl-alpha-D-glucosamine => UDP-N-acetyl-3-(1-carboxyvinyl)-D-glucosamine. Phosphoenolpyruvate + UDP-N-acetyl-alpha-D-glucosamine <=> UDP-N-acetyl-3-(1-carboxyvinyl)-D-glucosamine + Orthophosphate (R00660, EC 2.5.1.7). Catalysed by UDP-N-acetylglucosamine 1-carboxyvinyltransferase: murA (JIR001_20300), murA1 (JIR001_30250), murA2 (JIR001_30700).
6) UDP-N-acetyl-3-(1-carboxyvinyl)-D-glucosamine => UDP-N-acetylmuramate. UDP-N-acetylmuramate + NAD+ <=> UDP-N-acetyl-3-(1-carboxyvinyl)-D-glucosamine + NADH + H+ (R03191, EC 1.3.1.98). Catalysed by UDP-N-acetylmuramate dehydrogenase: murB (JIR001_20310). Alternatively: UDP-N-acetylmuramate + NADP+ <=> UDP-N-acetyl-3-(1-carboxyvinyl)-D-glucosamine + NADPH + H+ (R03192, EC 1.3.1.98). Catalysed by UDP-N-acetylmuramate dehydrogenase: murB.

GDP-Man biosynthesis, Fru-6P => GDP-Man (module M01000, complete in this genome)
1) D-Fructose 6-phosphate <=> D-Mannose 6-phosphate. D-Mannose 6-phosphate <=> D-Fructose 6-phosphate (R00772, EC 5.3.1.8). Catalysed by mannose-6-phosphate isomerase: manA_2 (JIR001_25120), manA_1 (JIR001_08600).
2) D-Mannose 6-phosphate <=> D-Mannose 1-phosphate (R01818, EC 5.4.2.8). Catalysed by phosphomannomutase / phosphoglucomutase: JIR001_25130; mannose-1-phosphate guanylyltransferase / phosphomannomutase: JIR001_17110.
3) D-Mannose 1-phosphate <=> GDP-mannose. GTP + D-Mannose 1-phosphate <=> Diphosphate + GDP-mannose (R00885, EC 2.7.7.13). Catalysed by mannose-1-phosphate guanylyltransferase: JIR001_25160; mannose-1-phosphate guanylyltransferase / phosphomannomutase: JIR001_17110.

UDP-Gal biosynthesis, Gal => UDP-Gal (module M00554, complete in this genome)
1) alpha-D-Galactose => alpha-D-Galactose 1-phosphate. ATP + alpha-D-Galactose <=> ADP + alpha-D-Galactose 1-phosphate (R01092, EC 2.7.1.6). Catalysed by galactokinase: galK (JIR001_19870).
2) alpha-D-Galactose 1-phosphate <=> UDP-alpha-D-galactose. UDP-glucose + alpha-D-Galactose 1-phosphate <=> D-Glucose 1-phosphate + UDP-alpha-D-galactose (R00955, EC 2.7.7.12). Catalysed by UDPglucose--hexose-1-phosphate uridylyltransferase: galT (JIR001_19880).

UDP-GlcA/GalA biosynthesis, UDP-Glc => UDP-GlcA => UDP-GalA (module M00999, complete in this genome)
1) UDP-glucose => UDP-glucuronate. UDP-glucose + H2O + 2 NAD+ <=> UDP-glucuronate + 2 NADH + 2 H+ (R00286, EC 1.1.1.22). Catalysed by UDPglucose 6-dehydrogenase: JIR001_03990.
2) UDP-glucuronate <=> UDP-D-galacturonate (R01385, EC 5.1.3.6). Catalysed by UDP-glucuronate 4-epimerase: JIR001_00510.

UDP-Glc biosynthesis, Glc => UDP-Glc (module M00549, partly present)
1) alpha-D-Glucose => alpha-D-Glucose 6-phosphate. ATP + alpha-D-Glucose <=> ADP + alpha-D-Glucose 6-phosphate (R01786, EC 2.7.1.2). Catalysed by glucokinase: JIR001_23360, JIR001_29000, JIR001_31330, xylR (JIR001_31370).
2) alpha-D-Glucose 6-phosphate <=> D-Glucose 1-phosphate. D-Glucose 1-phosphate <=> alpha-D-Glucose 6-phosphate (R00959, EC 5.4.2.2). Catalysed by phosphoglucomutase: pgcA (JIR001_02320); phosphomannomutase / phosphoglucomutase: JIR001_25130.
3) D-Glucose 1-phosphate <=> UDP-glucose. Reaction R00289. No gene is listed for this step.

Further reactions
UDP-glucose <=> UDP-alpha-D-galactose (R00291, EC 5.1.3.2). Catalysed by UDP-glucose 4-epimerase: galE (JIR001_19860), JIR001_30050.
D-Glucosamine 6-phosphate => D-Fructose 6-phosphate. D-Glucosamine 6-phosphate + H2O <=> D-Fructose 6-phosphate + Ammonia (R00765, EC 3.5.99.6). Catalysed by glucosamine-6-phosphate deaminase: nagB (JIR001_23160).
N-Acetyl-D-glucosamine 6-phosphate => D-Glucosamine 6-phosphate. N-Acetyl-D-glucosamine 6-phosphate + H2O <=> D-Glucosamine 6-phosphate + Acetate (R02059, EC 3.5.1.25). Catalysed by N-acetylglucosamine-6-phosphate deacetylase: nagA-2 (JIR001_23150), JIR001_24830.
N-Acetyl-D-glucosamine => N-Acetyl-D-glucosamine 6-phosphate. Protein N(pi)-phospho-L-histidine + N-Acetyl-D-glucosamine <=> Protein histidine + N-Acetyl-D-glucosamine 6-phosphate (R05199, EC 2.7.1.193). Catalysed by N-acetylglucosamine PTS system EIICBA or EIICB component: JIR001_00420.
Chitobiose => N-Acetyl-D-glucosamine. Chitobiose + H2O <=> 2 N-Acetyl-D-glucosamine (R00022, EC 3.2.1.52). Catalysed by beta-N-acetylhexosaminidase: JIR001_12050, JIR001_24700.
N-Acetylmuramic acid 6-phosphate <=> N-Acetyl-D-glucosamine 6-phosphate. (R)-Lactate + N-Acetyl-D-glucosamine 6-phosphate <=> N-Acetylmuramic acid 6-phosphate + H2O (R08555, EC 4.2.1.126). Catalysed by N-acetylmuramic acid 6-phosphate etherase: murQ (JIR001_31560).
alpha-D-Glucose 6-phosphate <=> beta-D-Fructose 6-phosphate (R02740, EC 5.3.1.9). Catalysed by glucose-6-phosphate isomerase: pgi (JIR001_19890).
alpha-D-Glucose 6-phosphate <=> D-Fructose 6-phosphate (R13199, EC 5.3.1.9). Catalysed by glucose-6-phosphate isomerase: pgi.
D-Fructose => D-Fructose 6-phosphate. ATP + D-Fructose <=> ADP + D-Fructose 6-phosphate (R00760, EC 2.7.1.4). Catalysed by fructokinase: JIR001_07780.
D-Glucose => alpha-D-Glucose 6-phosphate. Protein N(pi)-phospho-L-histidine + D-Glucose <=> Protein histidine + alpha-D-Glucose 6-phosphate (R02738, EC 2.7.1.199). Catalysed by glucose PTS system EIICBA or EIICB component: ptsG (JIR001_19000).

Other genes on the map
JIR001_30130: UDP-N-acetyl-D-glucosamine dehydrogenase [K13015; EC 1.1.1.136]
JIR001_23250: oxidoreductase [K13020; EC 1.1.1.335]
JIR001_30150: oxidoreductase [K13020; EC 1.1.1.335]
JIR001_30170: UDP-N-acetyl glucosamine 2-epimerase [K13019; EC 5.1.3.23]
JIR001_23190: polysaccharide biosynthesis protein [K13010; EC 2.6.1.102]

Modules complete in this genome
UDP-Gal biosynthesis, Gal => UDP-Gal (M00554)
UDP-GlcNAc biosynthesis, prokaryotes, Fru-6P => UDP-GlcNAc (M00909)
UDP-MurNAc biosynthesis, Fru-6P => UDP-MurNAc (M00995)
UDP-GlcA/GalA biosynthesis, UDP-Glc => UDP-GlcA => UDP-GalA (M00999)
GDP-Man biosynthesis, Fru-6P => GDP-Man (M01000)
